Predicted complex IDO2-KLF12
Organism: Homo sapiens
Complex Portal accession: CPX-20433

Components:
- IDO2 (Indoleamine 2,3-dioxygenase 2, UniProt Q6ZQW0)
- KLF12 (Krueppel-like factor 12, UniProt Q9Y4X4)

hu.MAP: huMAP3_02410.1
Evidence: machine learning method evidence used in automatic assertion (ECO:0008004)